A KEGG organism pathway
Organism: Vibrio metoecus (Prokaryotes > Bacteria > other Gammaproteobacteria > Vibrio)
Genes are placed on KEGG's reference pathway by orthology. The organism may not use every step.

[Reaction sequence 1]
1. Pyruvate + Thiamin diphosphate => 2-(alpha-Hydroxyethyl)thiamine diphosphate. Pyruvate + Thiamin diphosphate <=> 2-(alpha-Hydroxyethyl)thiamine diphosphate + CO2 (R00014, EC 1.2.4.1). Catalysed by pyruvate dehydrogenase E1 component: aceE (QYQ96_02410).
2. 2-(alpha-Hydroxyethyl)thiamine diphosphate + Enzyme N6-(lipoyl)lysine <=> [Dihydrolipoyllysine-residue acetyltransferase] S-acetyldihydrolipoyllysine + Thiamin diphosphate (R03270, EC 1.2.4.1). Catalysed by pyruvate dehydrogenase E1 component: aceE.
3. [Dihydrolipoyllysine-residue acetyltransferase] S-acetyldihydrolipoyllysine => Acetyl-CoA + Enzyme N6-(dihydrolipoyl)lysine. Acetyl-CoA + Enzyme N6-(dihydrolipoyl)lysine <=> CoA + [Dihydrolipoyllysine-residue acetyltransferase] S-acetyldihydrolipoyllysine (R02569, EC 2.3.1.12). Catalysed by pyruvate dehydrogenase E2 component (dihydrolipoyllysine-residue acetyltransferase): aceF (QYQ96_02415).
* Alternative to steps 1-3: Pyruvate => Acetyl-CoA. Pyruvate + CoA + NAD+ <=> Acetyl-CoA + CO2 + NADH + H+ (R00209, EC 1.2.1.104). Catalysed by pyruvate dehydrogenase E1 component: aceE; dihydrolipoyl dehydrogenase: QYQ96_01275, lpdA (QYQ96_02420); pyruvate dehydrogenase E2 component (dihydrolipoyllysine-residue acetyltransferase): aceF. Alternatively: 2 Reduced ferredoxin + Acetyl-CoA + CO2 + 2 H+ <=> 2 Oxidized ferredoxin + Pyruvate + CoA (R01196, EC 1.2.7.1). Catalysed by pyruvate-ferredoxin/flavodoxin oxidoreductase: nifJ (QYQ96_14585). Alternatively: Pyruvate + CoA + Oxidized flavodoxin <=> Acetyl-CoA + CO2 + Reduced flavodoxin (R10866, EC 1.2.8.1). Catalysed by pyruvate-ferredoxin/flavodoxin oxidoreductase: nifJ.
4. Enzyme N6-(dihydrolipoyl)lysine <=> Enzyme N6-(lipoyl)lysine. Enzyme N6-(dihydrolipoyl)lysine + NAD+ <=> Enzyme N6-(lipoyl)lysine + NADH + H+ (R07618, EC 1.8.1.4). Catalysed by dihydrolipoyl dehydrogenase: QYQ96_01275, lpdA.

[Reaction sequence 2]
1. Octanoyl-[acp] => [Lipoyl-carrier protein E2]-N6-octanoyl-L-lysine. Octanoyl-[acp] + Lipoyl-carrier protein E2 <=> [Lipoyl-carrier protein E2]-N6-octanoyl-L-lysine + Acyl-carrier protein (R12427, EC 2.3.1.181). Catalysed by lipoyl(octanoyl) transferase: lipB (QYQ96_09265).
2. [Lipoyl-carrier protein E2]-N6-octanoyl-L-lysine => Enzyme N6-(dihydrolipoyl)lysine. [Lipoyl-carrier protein E2]-N6-octanoyl-L-lysine + [Fe-S] cluster scaffold protein carrying a [4Fe-4S]2+ cluster + 2 S-Adenosyl-L-methionine + 2 Reduced [2Fe-2S] ferredoxin + 8 H+ <=> Enzyme N6-(dihydrolipoyl)lysine + [Fe-S] cluster scaffold protein + 2 Hydrogen sulfide + 4 Fe2+ + 2 L-Methionine + 2 5'-Deoxyadenosine + 2 Oxidized [2Fe-2S] ferredoxin (R12423, EC 2.8.1.8). Catalysed by lipoyl synthase: lipA (QYQ96_09270).
3. From the substrate of step 1: Octanoyl-[acp] => [Glycine cleavage system H]-N6-octanoyl-L-lysine. Octanoyl-[acp] + Glycine cleavage system H <=> [Glycine cleavage system H]-N6-octanoyl-L-lysine + Acyl-carrier protein (R12428, EC 2.3.1.181). Catalysed by lipoyl(octanoyl) transferase: lipB.
4. [Glycine cleavage system H]-N6-octanoyl-L-lysine => Dihydrolipoylprotein. [Glycine cleavage system H]-N6-octanoyl-L-lysine + [Fe-S] cluster scaffold protein carrying a [4Fe-4S]2+ cluster + 2 S-Adenosyl-L-methionine + 2 Reduced [2Fe-2S] ferredoxin + 8 H+ <=> Dihydrolipoylprotein + [Fe-S] cluster scaffold protein + 2 Hydrogen sulfide + 4 Fe2+ + 2 L-Methionine + 2 5'-Deoxyadenosine + 2 Oxidized [2Fe-2S] ferredoxin (R12424, EC 2.8.1.8). Catalysed by lipoyl synthase: lipA.

[Reaction sequence 3]
1. Glycine + Lipoylprotein <=> [Protein]-S8-aminomethyldihydrolipoyllysine + CO2 (R03425, EC 1.4.4.2). Catalysed by glycine cleavage system P protein (glycine dehydrogenase): gcvP (QYQ96_16310).
2. [Protein]-S8-aminomethyldihydrolipoyllysine + Tetrahydrofolate <=> Dihydrolipoylprotein + 5,10-Methylenetetrahydrofolate + Ammonia (R04125, EC 2.1.2.10). Catalysed by glycine cleavage system T protein (aminomethyltransferase): gcvT (QYQ96_16290).
3. Dihydrolipoylprotein <=> Lipoylprotein. Dihydrolipoylprotein + NAD+ <=> Lipoylprotein + NADH + H+ (R03815, EC 1.8.1.4). Catalysed by dihydrolipoyl dehydrogenase: QYQ96_01275, lpdA.
4. From the substrate of step 2: Glycine + Tetrahydrofolate => Ammonia + 5,10-Methylenetetrahydrofolate. Glycine + Tetrahydrofolate + NAD+ <=> 5,10-Methylenetetrahydrofolate + Ammonia + CO2 + NADH + H+ (R01221, EC 1.4.1.27). Catalysed by glycine cleavage system P protein (glycine dehydrogenase): gcvP; dihydrolipoyl dehydrogenase: QYQ96_01275, lpdA; glycine cleavage system T protein (aminomethyltransferase): gcvT; glycine cleavage system H protein: gcvH (QYQ96_16305).

[Further reactions]
* 2-Oxoglutarate + Thiamin diphosphate => 3-Carboxy-1-hydroxypropyl-ThPP. 2-Oxoglutarate + Thiamin diphosphate <=> 3-Carboxy-1-hydroxypropyl-ThPP + CO2 (R00621, EC 1.2.4.2). Catalysed by 2-oxoglutarate dehydrogenase E1 component: sucA (QYQ96_04000).
* 3-Carboxy-1-hydroxypropyl-ThPP + Enzyme N6-(lipoyl)lysine <=> [Dihydrolipoyllysine-residue succinyltransferase] S-succinyldihydrolipoyllysine + Thiamin diphosphate (R03316, EC 1.2.4.2). Catalysed by 2-oxoglutarate dehydrogenase E1 component: sucA.
* [Dihydrolipoyllysine-residue succinyltransferase] S-glutaryldihydrolipoyllysine => Enzyme N6-(dihydrolipoyl)lysine + Glutaryl-CoA. Glutaryl-CoA + Enzyme N6-(dihydrolipoyl)lysine <=> CoA + [Dihydrolipoyllysine-residue succinyltransferase] S-glutaryldihydrolipoyllysine (R02571, EC 2.3.1.61). Catalysed by 2-oxoglutarate dehydrogenase E2 component (dihydrolipoamide succinyltransferase): odhB (QYQ96_04005).
* [Dihydrolipoyllysine-residue succinyltransferase] S-succinyldihydrolipoyllysine => Succinyl-CoA + Enzyme N6-(dihydrolipoyl)lysine. Succinyl-CoA + Enzyme N6-(dihydrolipoyl)lysine <=> CoA + [Dihydrolipoyllysine-residue succinyltransferase] S-succinyldihydrolipoyllysine (R02570, EC 2.3.1.61). Catalysed by 2-oxoglutarate dehydrogenase E2 component (dihydrolipoamide succinyltransferase): odhB.
* (R)-Lipoate => Lipoyl-AMP. ATP + (R)-Lipoate <=> Diphosphate + Lipoyl-AMP (R07770, EC 6.3.1.20). Catalysed by lipoate---protein ligase: QYQ96_06985.
* Octanoic acid => [Lipoyl-carrier protein E2]-N6-octanoyl-L-lysine. ATP + Octanoic acid + Lipoyl-carrier protein E2 <=> [Lipoyl-carrier protein E2]-N6-octanoyl-L-lysine + AMP + Diphosphate (R12429, EC 6.3.1.20). Catalysed by lipoate---protein ligase: QYQ96_06985.
* (R)-Lipoate => Lipoylprotein. ATP + (R)-Lipoate + Glycine cleavage system H <=> Lipoylprotein + AMP + Diphosphate (R12433, EC 6.3.1.20). Catalysed by lipoate---protein ligase: QYQ96_06985.
* Dihydrolipoate => Dihydrolipoyl-AMP. ATP + Dihydrolipoate <=> Dihydrolipoyl-AMP + Diphosphate (R12434). Catalysed by lipoate---protein ligase: QYQ96_06985.
* (R)-Lipoate => Enzyme N6-(lipoyl)lysine. ATP + (R)-Lipoate + Lipoyl-carrier protein E2 <=> Enzyme N6-(lipoyl)lysine + AMP + Diphosphate (R12449, EC 6.3.1.20). Catalysed by lipoate---protein ligase: QYQ96_06985.

The pathway described above: Lipoic acid metabolism - Vibrio metoecus
KEGG pathway vmt00785
Class: Metabolism > Metabolism of cofactors and vitamins

[Modules complete in this genome]
* Glycine cleavage system (M00621)
* Pyruvate oxidation, pyruvate => acetyl-CoA (M00307)
* Lipoic acid biosynthesis, plants and bacteria, octanoyl-ACP => dihydrolipoyl-E2/H (M00881)
